One carbon pool by folate - Marinomonas posidonica
KEGG pathway mpc00670
Organism: Marinomonas posidonica (Prokaryotes > Bacteria > other Gammaproteobacteria > Marinomonas)
Derived from the reference map by orthology, which does not show that the pathway is active here.
Only part of this genome's gene assignments is listed here.
Class: Metabolism > Metabolism of cofactors and vitamins

## Reactions
- 5,10-Methenyltetrahydrofolate => Tetrahydrofolate. 5'-Phosphoribosylglycinamide + 5,10-Methenyltetrahydrofolate + H2O <=> 5'-Phosphoribosyl-N-formylglycinamide + Tetrahydrofolate (R04326, EC 2.1.2.2). Catalysed by phosphoribosylglycinamide formyltransferase 1: Mar181_1259.
- 10-Formyltetrahydrofolate <=> Tetrahydrofolate. 10-Formyltetrahydrofolate + 5'-Phosphoribosylglycinamide <=> Tetrahydrofolate + 5'-Phosphoribosyl-N-formylglycinamide (R04325, EC 2.1.2.2). Catalysed by phosphoribosylglycinamide formyltransferase 1: Mar181_1259.
